Organism: Microterricola gilva. Proteins placed by automatic annotation (unreviewed entries).

Sub-pathway: XMP from IMP
Step 1 of 1: IMP dehydrogenase (EC 1.1.1.205). Genes: guaB (EV379_0501, A0A4Q8AIE5)
  IMP + NAD(+) + H2O = XMP + NADH + H(+) [RHEA:11708]

Pathway: XMP biosynthesis via de novo pathway (purine metabolism) in Microterricola gilva.
